Organism: Oceanobacillus chungangensis. Proteins placed by automatic annotation (unreviewed entries).

Sub-pathway: L-glutamate 5-semialdehyde from L-glutamate
Step 1 of 2: glutamate 5-kinase (EC 2.7.2.11). Genes: proB (CWR45_06875, A0A3D8PUJ1)
  L-glutamate + ATP = L-glutamyl 5-phosphate + ADP [RHEA:14877]
Step 2 of 2: glutamate-5-semialdehyde dehydrogenase (EC 1.2.1.41). Genes: proA (CWR45_06880, A0A3D8PW68)
  L-glutamate 5-semialdehyde + phosphate + NADP(+) = L-glutamyl 5-phosphate + NADPH + H(+) [RHEA:19541]

Sub-pathway: L-glutamate 5-semialdehyde from L-ornithine
Step 1 of 1: ornithine aminotransferase (EC 2.6.1.13). Genes: rocD (CWR45_07680, A0A3D8PVZ2)
  a 2-oxocarboxylate + L-ornithine = L-glutamate 5-semialdehyde + an L-alpha-amino acid [RHEA:13877]

Sub-pathway: L-proline from L-glutamate 5-semialdehyde
Step 1 of 1: pyrroline-5-carboxylate reductase (EC 1.5.1.2). Genes: proC (CWR45_14420, A0A3D8PNK3)
  L-proline + NAD(+) = (S)-1-pyrroline-5-carboxylate + NADH + 2 H(+) [RHEA:14105]
  L-proline + NADP(+) = (S)-1-pyrroline-5-carboxylate + NADPH + 2 H(+) [RHEA:14109]
Step 1 of 1: pyrroline-5-carboxylate reductase (EC 1.5.1.2). Genes: proC (CWR45_11905, A0A3D8PPL5)
  L-proline + NADP(+) = (S)-1-pyrroline-5-carboxylate + NADPH + 2 H(+) [RHEA:14109]
  L-proline + NAD(+) = (S)-1-pyrroline-5-carboxylate + NADH + 2 H(+) [RHEA:14105]

Pathway: L-proline biosynthesis (amino-acid biosynthesis) in Oceanobacillus chungangensis.
